Nitrotoluene degradation - Methylobacterium oryzae
KEGG pathway mor00633
Organism: Methylobacterium oryzae (Prokaryotes > Bacteria > Alphaproteobacteria > Methylobacterium)
Genes are placed on KEGG's reference pathway by orthology. The organism may not use every step.
Class: Metabolism > Xenobiotics biodegradation and metabolism

Reactions
Trinitrotoluene => 4-Hydroxylamino-2,6-dinitrotoluene. Trinitrotoluene + 2 NADPH + 2 H+ <=> 4-Hydroxylamino-2,6-dinitrotoluene + 2 NADP+ + H2O (R08014, EC 1.-.-.-). Catalysed by N-ethylmaleimide reductase: MOC_4537.
Trinitrotoluene => 4-Hydroxylamino-2,6-dinitrotoluene. Trinitrotoluene + 2 NADH + 2 H+ <=> 4-Hydroxylamino-2,6-dinitrotoluene + 2 NAD+ + H2O (R08017, EC 1.-.-.-). Catalysed by N-ethylmaleimide reductase: MOC_4537.
Trinitrotoluene => 2-Hydroxylamino-4,6-dinitrotoluene. Trinitrotoluene + 2 NADH + 2 H+ <=> 2-Hydroxylamino-4,6-dinitrotoluene + 2 NAD+ + H2O (R08042, EC 1.-.-.-). Catalysed by N-ethylmaleimide reductase: MOC_4537.
